# LRRTM1
Organism: Callithrix jacchus

Receptors in cell-cell communication lists:
NRXN1: listed by ConnectomeDB2025; inferred from the human pair; PMID 20519524, 30262834
NRXN2: listed by ConnectomeDB2025; inferred from the human pair; PMID 20519524
NRXN3: listed by ConnectomeDB2025; inferred from the human pair; PMID 20519524